C5-Branched dibasic acid metabolism - Faecalibacillus intestinalis
KEGG pathway fit00660
Organism: Faecalibacillus intestinalis (Prokaryotes > Bacteria > other Bacillota > Faecalibacillus)
The steps and any description are KEGG's general ones. This genome's genes are matched to them by orthology.
Class: Metabolism > Carbohydrate metabolism

Isoleucine biosynthesis, pyruvate => 2-oxobutanoate (module M00535, partly present)
(1) Pyruvate => (R)-2-Methylmalate. Reaction R07399. No gene is listed for this step.
(2) (R)-2-Methylmalate <=> 2-Methylmaleate. (R)-2-Methylmalate <=> 2-Methylmaleate + H2O (R03896, EC 4.2.1.35). Catalysed by 3-isopropylmalate/(R)-2-methylmalate dehydratase large subunit: leuC (Fi14EGH31_04470); 3-isopropylmalate/(R)-2-methylmalate dehydratase small subunit: Fi14EGH31_04480.
(3) 2-Methylmaleate <=> D-erythro-3-Methylmalate. 2-Methylmaleate + H2O <=> D-erythro-3-Methylmalate (R03898, EC 4.2.1.35). Catalysed by 3-isopropylmalate/(R)-2-methylmalate dehydratase large subunit: leuC; 3-isopropylmalate/(R)-2-methylmalate dehydratase small subunit: Fi14EGH31_04480.
(4) D-erythro-3-Methylmalate <=> 2-Oxobutanoate. 2-Oxobutanoate + CO2 + NADH + H+ <=> D-erythro-3-Methylmalate + NAD+ (R00994, EC 1.1.1.85). Catalysed by 3-isopropylmalate dehydrogenase: leuB (Fi14EGH31_04490).

Further reactions
  Pyruvate => (S)-2-Acetolactate. (S)-2-Acetolactate + CO2 <=> 2 Pyruvate (R00226, EC 2.2.1.6). Catalysed by acetolactate synthase I/II/III large subunit: ilvB (Fi14EGH31_04510); acetolactate synthase I/III small subunit: ilvH (Fi14EGH31_04450).
